Folate biosynthesis in Gottfriedia acidiceleris LH14

Genome GCF_023115465.1 (Bacilli); 8 of 9 orthologous groups present.

- FolE, GTP cyclohydrolase I (COG0302; EC 3.5.4.16): MY490_RS09065 (WP_088010688.1, 190 aa)
- NIF3, GTP cyclohydrolase II (COG0327; EC 3.5.4.16): MY490_RS07350 (WP_248268638.1, 372 aa)
- PhoA, Alkaline phosphatase (COG1785; EC 3.1.3.1): MY490_RS01150 (WP_248267646.1, 454 aa), MY490_RS13220 (WP_248266140.1, 417 aa)
- FolB, Dihydroneopterin aldolase (COG1539; EC 4.1.2.25): MY490_RS00445 (WP_248267582.1, 120 aa)
- FolK, 7,8-dihydro-6-hydroxymethylpterin-pyrophosphokinase (COG0801; EC 2.7.6.3): MY490_RS00450 (WP_248267583.1, 165 aa)
- FolP, Dihydropteroate synthase (COG0294; EC 2.5.1.15): MY490_RS00440 (WP_248269289.1, 257 aa)
- FolC, Folylpolyglutamate synthase/Dihydrofolate synthase (COG0285; EC 6.3.2.12;EC 6.3.2.17): MY490_RS05290 (WP_248268294.1, 433 aa)
- FolA, Dihydrofolate reductase (COG0262; EC 1.5.1.3): MY490_RS06425 (WP_248268484.1, 192 aa), MY490_RS09600 (WP_248268980.1, 160 aa), MY490_RS12160 (WP_248265960.1, 189 aa)
Not found in this genome: FolE2 (COG1469)
